Cellular respiration > glycolysis > cytosolic glycolysis > phosphofructokinase activities
Cenchrus purpureus, MapMan bin assignment (PLAZA 5.0)

Identifier: 2.1.1.1
Parent bin: Cellular respiration > glycolysis > cytosolic glycolysis
Child terms with annotated genes: Cellular respiration > glycolysis > cytosolic glycolysis > phosphofructokinase activities > ATP-dependent phosphofructokinase (11); Cellular respiration > glycolysis > cytosolic glycolysis > phosphofructokinase activities > pyrophosphate-dependent phosphofructokinase (7)

Cellular respiration > glycolysis > cytosolic glycolysis > phosphofructokinase activities > ATP-dependent phosphofructokinase (11):
- GWHGAORA053595
- GWHGAORA031657
- GWHGAORA044741
- GWHGAORA038592
- GWHGAORA041000
- GWHGAORA038610
- GWHGAORA017321
- GWHGAORA039137
- GWHGAORA017360
- GWHGAORA004194
- GWHGAORA033943

Cellular respiration > glycolysis > cytosolic glycolysis > phosphofructokinase activities > pyrophosphate-dependent phosphofructokinase (7):
- GWHGAORA002421
- GWHGAORA016648
- GWHGAORA036283
- GWHGAORA056579
- GWHGAORA060472
- GWHGAORA060664
- GWHGAORA060685
